C5-Branched dibasic acid metabolism - Epidermidibacterium keratini
KEGG pathway eke00660
Organism: Epidermidibacterium keratini (Prokaryotes > Bacteria > Actinomycetota > Epidermidibacterium)
The steps and any description are KEGG's general ones. This genome's genes are matched to them by orthology.
Class: Metabolism > Carbohydrate metabolism

[Isoleucine biosynthesis, pyruvate => 2-oxobutanoate (module M00535, partly present)]
1) Pyruvate => (R)-2-Methylmalate. Reaction R07399. No gene is listed for this step.
2) (R)-2-Methylmalate <=> 2-Methylmaleate. (R)-2-Methylmalate <=> 2-Methylmaleate + H2O (R03896, EC 4.2.1.35). Catalysed by 3-isopropylmalate/(R)-2-methylmalate dehydratase large subunit: leuC (EK0264_16920); 3-isopropylmalate/(R)-2-methylmalate dehydratase small subunit: leuD (EK0264_16925).
3) 2-Methylmaleate <=> D-erythro-3-Methylmalate. 2-Methylmaleate + H2O <=> D-erythro-3-Methylmalate (R03898, EC 4.2.1.35). Catalysed by 3-isopropylmalate/(R)-2-methylmalate dehydratase large subunit: leuC; 3-isopropylmalate/(R)-2-methylmalate dehydratase small subunit: leuD.
4) D-erythro-3-Methylmalate <=> 2-Oxobutanoate. 2-Oxobutanoate + CO2 + NADH + H+ <=> D-erythro-3-Methylmalate + NAD+ (R00994, EC 1.1.1.85). Catalysed by 3-isopropylmalate dehydrogenase: EK0264_16855.

[Further reactions]
* Pyruvate => (S)-2-Acetolactate. (S)-2-Acetolactate + CO2 <=> 2 Pyruvate (R00226, EC 2.2.1.6). Catalysed by acetolactate synthase I/II/III large subunit: EK0264_09105, EK0264_16840; acetolactate synthase I/III small subunit: ilvN (EK0264_16845).
* Propanoyl-CoA + Glyoxylate <=> L-erythro-3-Methylmalyl-CoA (R00934, EC 4.1.3.24). Catalysed by malyl-CoA/(S)-citramalyl-CoA lyase: EK0264_04565.
* L-erythro-3-Methylmalyl-CoA <=> 2-Methylfumaryl-CoA. L-erythro-3-Methylmalyl-CoA <=> 2-Methylfumaryl-CoA + H2O (R05076, EC 4.2.1.148). Catalysed by 2-methylfumaryl-CoA hydratase: EK0264_18180.
* Itaconate <=> Itaconyl-CoA. ATP + Itaconate + CoA <=> ADP + Orthophosphate + Itaconyl-CoA (R02404, EC 6.2.1.5). Catalysed by succinyl-CoA synthetase alpha subunit: sucD (EK0264_14915); succinyl-CoA synthetase beta subunit: sucC (EK0264_14910).
* Itaconyl-CoA <=> Itaconate. Succinyl-CoA + Itaconate <=> Succinate + Itaconyl-CoA (R02407, EC 2.8.3.-). Catalysed by itaconate CoA-transferase: EK0264_05060.
* (3S)-Citramalyl-CoA <=> Pyruvate. (3S)-Citramalyl-CoA <=> Acetyl-CoA + Pyruvate (R00237, EC 4.1.3.25). Catalysed by malyl-CoA/(S)-citramalyl-CoA lyase: EK0264_04565.
* (3S)-Citramalyl-CoA <=> Itaconyl-CoA. (3S)-Citramalyl-CoA <=> Itaconyl-CoA + H2O (R02491, EC 4.2.1.56). Catalysed by itaconyl-CoA hydratase / mesaconyl-C4 CoA hydratase: EK0264_19105.
* (S)-2-Methylmalate <=> (3S)-Citramalyl-CoA. Succinyl-CoA + (S)-2-Methylmalate <=> Succinate + (3S)-Citramalyl-CoA (R03154, EC 2.8.3.22). Catalysed by itaconate CoA-transferase: EK0264_05060.
